IMP biosynthesis via de novo pathway in Gluconacetobacter liquefaciens

Class: Purine metabolism. Proteins placed by automatic annotation (unreviewed entries).

Sub-pathway: IMP from 5-formamido-1-(5-phospho-D-ribosyl)imidazole-4-carboxamide
Step 1 of 1: IMP cyclohydrolase (EC 3.5.4.10); phosphoribosylaminoimidazolecarboxamide formyltransferase (EC 2.1.2.3). Genes: purH (C7453_10195, A0A370G924)
  IMP + H2O = 5-formamido-1-(5-phospho-D-ribosyl)imidazole-4-carboxamide [RHEA:18445]
  (6R)-10-formyltetrahydrofolate + 5-amino-1-(5-phospho-beta-D-ribosyl)imidazole-4-carboxamide = 5-formamido-1-(5-phospho-D-ribosyl)imidazole-4-carboxamide + (6S)-5,6,7,8-tetrahydrofolate [RHEA:22192]

Sub-pathway: N(1)-(5-phospho-D-ribosyl)glycinamide from 5-phospho-alpha-D-ribose 1-diphosphate
Step 1 of 2: amidophosphoribosyltransferase (EC 2.4.2.14). Genes: purF (C7453_101356, A0A370G9P2)
  5-phospho-beta-D-ribosylamine + L-glutamate + diphosphate = 5-phospho-alpha-D-ribose 1-diphosphate + L-glutamine + H2O [RHEA:14905]
Step 2 of 2: phosphoribosylamine--glycine ligase (EC 6.3.4.13). Genes: purD (C7453_101351, A0A370GA07)
  5-phospho-beta-D-ribosylamine + glycine + ATP = N(1)-(5-phospho-beta-D-ribosyl)glycinamide + ADP + phosphate + H(+) [RHEA:17453]

Sub-pathway: N(2)-formyl-N(1)-(5-phospho-D-ribosyl)glycinamide from N(1)-(5-phospho-D-ribosyl)glycinamide (10-formyl THF route)
Step 1 of 1: phosphoribosylglycinamide formyltransferase 1 (EC 2.1.2.2). Genes: purN (C7453_103150, A0A370G653)
  N(1)-(5-phospho-beta-D-ribosyl)glycinamide + (6R)-10-formyltetrahydrofolate = N(2)-formyl-N(1)-(5-phospho-beta-D-ribosyl)glycinamide + (6S)-5,6,7,8-tetrahydrofolate + H(+) [RHEA:15053]

Sub-pathway: 5-amino-1-(5-phospho-D-ribosyl)imidazole from N(2)-formyl-N(1)-(5-phospho-D-ribosyl)glycinamide
Step 1 of 2: phosphoribosylformylglycinamidine synthase (EC 6.3.5.3). Genes: purS (C7453_109108, A0A370G039), purL (C7453_109111, A0A370G3H6)
  N(2)-formyl-N(1)-(5-phospho-beta-D-ribosyl)glycinamide + L-glutamine + ATP + H2O = 2-formamido-N(1)-(5-O-phospho-beta-D-ribosyl)acetamidine + L-glutamate + ADP + phosphate + H(+) [RHEA:17129]
Step 1 of 2: phosphoribosylformylglycinamidine synthase (EC 6.3.5.3); glutaminase (EC 3.5.1.2). Genes: purQ (C7453_109110, A0A370FYH0)
  N(2)-formyl-N(1)-(5-phospho-beta-D-ribosyl)glycinamide + L-glutamine + ATP + H2O = 2-formamido-N(1)-(5-O-phospho-beta-D-ribosyl)acetamidine + L-glutamate + ADP + phosphate + H(+) [RHEA:17129]
  L-glutamine + H2O = L-glutamate + NH4(+) [RHEA:15889]
Step 2 of 2: phosphoribosylformylglycinamidine cyclo-ligase (EC 6.3.3.1). Genes: purM (C7453_103151, A0A370G4B7)
  2-formamido-N(1)-(5-O-phospho-beta-D-ribosyl)acetamidine + ATP = 5-amino-1-(5-phospho-beta-D-ribosyl)imidazole + ADP + phosphate + H(+) [RHEA:23032]

Sub-pathway: 5-amino-1-(5-phospho-D-ribosyl)imidazole-4-carboxylate from 5-amino-1-(5-phospho-D-ribosyl)imidazole (N5-CAIR route)
Step 1 of 2: 5-(carboxyamino)imidazole ribonucleotide synthase (EC 6.3.4.18). Genes: purK (C7453_103236, A0A370G4U3)
  5-amino-1-(5-phospho-beta-D-ribosyl)imidazole + hydrogencarbonate + ATP = 5-carboxyamino-1-(5-phospho-D-ribosyl)imidazole + ADP + phosphate + 2 H(+) [RHEA:19317]
Step 2 of 2: 5-(carboxyamino)imidazole ribonucleotide mutase (EC 5.4.99.18). Genes: purE (C7453_103237, A0A370G6S2)
  5-carboxyamino-1-(5-phospho-D-ribosyl)imidazole + H(+) = 5-amino-1-(5-phospho-D-ribosyl)imidazole-4-carboxylate [RHEA:13193]

Sub-pathway: 5-amino-1-(5-phospho-D-ribosyl)imidazole-4-carboxamide from 5-amino-1-(5-phospho-D-ribosyl)imidazole-4-carboxylate
Step 1 of 2: phosphoribosylaminoimidazolesuccinocarboxamide synthase (EC 6.3.2.6). Genes: purC (C7453_109107, A0A370G118)
  5-amino-1-(5-phospho-D-ribosyl)imidazole-4-carboxylate + L-aspartate + ATP = (2S)-2-[5-amino-1-(5-phospho-beta-D-ribosyl)imidazole-4-carboxamido]succinate + ADP + phosphate + 2 H(+) [RHEA:22628]
Step 2 of 2: adenylosuccinate lyase (EC 4.3.2.2). Genes: C7453_109105 (A0A370FY87)
  (2S)-2-[5-amino-1-(5-phospho-beta-D-ribosyl)imidazole-4-carboxamido]succinate = 5-amino-1-(5-phospho-beta-D-ribosyl)imidazole-4-carboxamide + fumarate [RHEA:23920]
  N(6)-(1,2-dicarboxyethyl)-AMP = fumarate + AMP [RHEA:16853]

Sub-pathway: formate from 10-formyl-5,6,7,8-tetrahydrofolate
Step 1 of 1: formyltetrahydrofolate deformylase (EC 3.5.1.10). Genes: purU (C7453_10182, A0A370G911)
  (6R)-10-formyltetrahydrofolate + H2O = (6S)-5,6,7,8-tetrahydrofolate + formate + H(+) [RHEA:19833]
